LPS core biosynthesis in Gallaecimonas xiamenensis 3-C-1

Class: Bacterial outer membrane biogenesis. Proteins placed by automatic annotation (unreviewed entries).

Member: D-glycero-beta-D-manno-heptose-7-phosphate kinase (EC 2.7.1.167); D-glycero-beta-D-manno-heptose 1-phosphate adenylyltransferase (EC 2.7.7.70). Genes: hldE (B3C1_14173, K2JYF3)
  D-glycero-beta-D-manno-heptose 7-phosphate + ATP = D-glycero-beta-D-manno-heptose 1,7-bisphosphate + ADP + H(+) [RHEA:27473]
  D-glycero-beta-D-manno-heptose 1-phosphate + ATP + H(+) = ADP-D-glycero-beta-D-manno-heptose + diphosphate [RHEA:27465]
Member: lipid IVA 3-deoxy-D-manno-octulosonic acid transferase (EC 2.4.99.12). Genes: B3C1_14178 (K2IJF1)
  lipid IVA (E. coli) + CMP-3-deoxy-beta-D-manno-octulosonate = alpha-Kdo-(2->6)-lipid IVA (E. coli) + CMP + H(+) [RHEA:28066]
Member: 3-deoxy-D-manno-octulosonic acid kinase (EC 2.7.1.166). Genes: kdkA (B3C1_14223, K2JYG0)
  an alpha-Kdo-(2->6)-lipid IVA + ATP = a 4-O-phospho-alpha-Kdo-(2->6)-lipid IVA + ADP + H(+) [RHEA:74271]
